Organism: Trichoderma parareesei. Proteins placed by automatic annotation (unreviewed entries).

Member: tetrahydrofolate synthase (EC 6.3.2.17). Genes: A9Z42_0066260 (A0A2H2ZV78), A9Z42_0066120 (A0A2H2ZZG5)
  (6S)-5,6,7,8-tetrahydrofolyl-(gamma-L-Glu)(n) + L-glutamate + ATP = (6S)-5,6,7,8-tetrahydrofolyl-(gamma-L-Glu)(n+1) + ADP + phosphate + H(+) [RHEA:10580]
Other members. Genes: A9Z42_0003950 (A0A2H2ZPM2)

Pathway: tetrahydrofolylpolyglutamate biosynthesis (cofactor biosynthesis) in Trichoderma parareesei.
